Transport, Outer Membrane in Tenuibacillus multivorans CGMCC 1 3442
Subsystem of EMBL GEMs Tenuibacillus multivorans CGMCC 1 3442, a genome-scale metabolic model of Tenuibacillus multivorans CGMCC 1 3442. It holds 16 reactions and 1 gene.
The model file names no subsystems; reactions are grouped by the subsystem or pathway that their identifiers have in BiGG, VMH, KEGG or MetaCyc, so a group may be only a fragment of its pathway.

reaction | equation | compartment | EC | gene rule | PMID
3MBtex: 3-methylbutanoic acid transport via diffusion (extracellular to periplasm) | 3-Methylbutanoic acid [extracellular space] <-> 3-Methylbutanoic acid [periplasm] | several | - | WP_093857513.1 | -
4HBALDtex: 4-hydroxybenzaldehyde transport via diffusion (extracellular to periplasm) | 4-Hydroxybenzaldehyde [extracellular space] <-> 4-Hydroxybenzaldehyde [periplasm] | several | - | WP_093857513.1 | -
4HBZtex: 4-Hydroxybenzoate transport (extracellular) | 4-Hydroxybenzoate [extracellular space] <-> 4-Hydroxybenzoate [periplasm] | several | - | WP_093857513.1 | -
BZALtex: Benzaldehyde transport via diffusion (Extra-organism to periplasm) | Benzaldehyde [periplasm] <-> Benzaldehyde [extracellular space] | several | - | WP_093857513.1 | -
CHOLS_ex: CHOLS LPAREN ex RPAREN | Choline sulfate [extracellular space] <-> Choline sulfate [periplasm] | several | - | - | -
DADNtex: Deoxyadenosine transport via diffusion (extracellular to periplasm) | Deoxyadenosine [extracellular space] <-> Deoxyadenosine [periplasm] | several | - | - | -
DCYTtex: Deoxycytidine transport via diffusion (extracellular to periplasm) | Deoxycytidine [extracellular space] <-> Deoxycytidine [periplasm] | several | - | - | -
DDCAtexi: Fatty acid (dodecanoate) transport via facilitated irreversible diffusion (extracellular to periplasm) | Dodecanoate (n-C12:0) [extracellular space] -> Dodecanoate (n-C12:0) [periplasm] | several | - | - | -
DURItex: Deoxyuridine transport via diffusion (extracellular to periplasm) | Deoxyuridine [extracellular space] <-> Deoxyuridine [periplasm] | several | - | - | -
GUAtex: Guanine transport via diffusion (extracellular to periplasm) | Guanine [extracellular space] <-> Guanine [periplasm] | several | - | WP_093857513.1 | -
HDCAtexi: Hexadecanoate transport via facilitated irreversible diffusion (extracellular to periplasm) | Hexadecanoate (n-C16:0) [extracellular space] -> Hexadecanoate (n-C16:0) [periplasm] | several | - | - | -
HDCEAtexi: Hexadecenoate transport via facilitated irreversible diffusion (extracellular to periplasm) | Hexadecenoate (n-C16:1) [extracellular space] -> Hexadecenoate (n-C16:1) [periplasm] | several | - | - | -
HPAtex: 4-hydroxyphenylacetate transport via diffusion (extracellular to periplasm) | 4-Hydroxyphenylacetate [extracellular space] <-> 4-Hydroxyphenylacetate [periplasm] | several | - | - | -
OXFOtex: Oxalate:Formate antiporter (extracellular to periplasm) | Oxalate [extracellular space] <-> Oxalate [periplasm] | several | - | WP_093857513.1 | -
PHEMEtiex: Protoheme transport irreversible out via diffusion (periplasm to extracellular) | Protoheme [periplasm] -> Protoheme [extracellular space] | several | - | - | -
TOLtex: Toluene  outer membrane porin transport | Toluene [extracellular space] <-> Toluene [periplasm] | several | - | WP_093857513.1 | -